# Glycolysis / Gluconeogenesis - Grimontia kaedaensis
KEGG pathway gkd00010
Organism: Grimontia kaedaensis (Prokaryotes > Bacteria > other Gammaproteobacteria > Grimontia)
Derived from the reference map by orthology, which does not show that the pathway is active here.
Class: Metabolism > Carbohydrate metabolism

[Gluconeogenesis, oxaloacetate => fructose-6P (module M00003, complete in this genome)]
Step 1: Oxaloacetate => Phosphoenolpyruvate. ATP + Oxaloacetate <=> ADP + Phosphoenolpyruvate + CO2 (R00341, EC 4.1.1.49). Catalysed by phosphoenolpyruvate carboxykinase (ATP): pckA (K6Q96_16215).
Step 2: Phosphoenolpyruvate <=> 2-Phospho-D-glycerate. 2-Phospho-D-glycerate <=> Phosphoenolpyruvate + H2O (R00658, EC 4.2.1.11). Catalysed by enolase 1/2/3: eno (K6Q96_02550).
Step 3: 2-Phospho-D-glycerate <=> 3-Phospho-D-glycerate (R01518, EC 5.4.2.12). Catalysed by 2,3-bisphosphoglycerate-independent phosphoglycerate mutase: gpmM (K6Q96_00750); 2,3-bisphosphoglycerate-independent phosphoglycerate mutase: apgM (K6Q96_10945).
Step 4: 3-Phospho-D-glycerate <=> 3-Phospho-D-glyceroyl phosphate. ATP + 3-Phospho-D-glycerate <=> ADP + 3-Phospho-D-glyceroyl phosphate (R01512, EC 2.7.2.3). Catalysed by phosphoglycerate kinase: K6Q96_02405.
Step 5: 3-Phospho-D-glyceroyl phosphate <=> D-Glyceraldehyde 3-phosphate. D-Glyceraldehyde 3-phosphate + Orthophosphate + NAD+ <=> 3-Phospho-D-glyceroyl phosphate + NADH + H+ (R01061, EC 1.2.1.12). Catalysed by glyceraldehyde 3-phosphate dehydrogenase (phosphorylating): gap (K6Q96_12150), K6Q96_23480.
Step 6: D-Glyceraldehyde 3-phosphate <=> Glycerone phosphate (R01015, EC 5.3.1.1). Catalysed by triosephosphate isomerase (TIM): tpiA (K6Q96_00810).
Step 7: Glycerone phosphate + D-Glyceraldehyde 3-phosphate <=> D-Fructose 1,6-bisphosphate. D-Fructose 1,6-bisphosphate <=> Glycerone phosphate + D-Glyceraldehyde 3-phosphate (R01068, EC 4.1.2.13). Catalysed by fructose-bisphosphate aldolase, class II: fbaA (K6Q96_02410), K6Q96_05995, fba (K6Q96_08560).
Step 8: D-Fructose 1,6-bisphosphate => D-Fructose 6-phosphate. D-Fructose 1,6-bisphosphate + H2O <=> D-Fructose 6-phosphate + Orthophosphate (R00762, EC 3.1.3.11). Catalysed by fructose-1,6-bisphosphatase II: glpX (K6Q96_00845); fructose-1,6-bisphosphatase I: K6Q96_08570, fbp (K6Q96_15125).

[Pyruvate oxidation, pyruvate => acetyl-CoA (module M00307, complete in this genome)]
Step 1: Pyruvate + Thiamin diphosphate => 2-(alpha-Hydroxyethyl)thiamine diphosphate. Pyruvate + Thiamin diphosphate <=> 2-(alpha-Hydroxyethyl)thiamine diphosphate + CO2 (R00014, EC 1.2.4.1). Catalysed by pyruvate dehydrogenase E1 component: aceE (K6Q96_02025).
Step 2: 2-(alpha-Hydroxyethyl)thiamine diphosphate + Enzyme N6-(lipoyl)lysine <=> [Dihydrolipoyllysine-residue acetyltransferase] S-acetyldihydrolipoyllysine + Thiamin diphosphate (R03270, EC 1.2.4.1). Catalysed by pyruvate dehydrogenase E1 component: aceE.
Step 3: [Dihydrolipoyllysine-residue acetyltransferase] S-acetyldihydrolipoyllysine <=> Acetyl-CoA + Enzyme N6-(dihydrolipoyl)lysine. Acetyl-CoA + Enzyme N6-(dihydrolipoyl)lysine <=> CoA + [Dihydrolipoyllysine-residue acetyltransferase] S-acetyldihydrolipoyllysine (R02569, EC 2.3.1.12). Catalysed by pyruvate dehydrogenase E2 component (dihydrolipoyllysine-residue acetyltransferase): aceF (K6Q96_02030), K6Q96_15935.
Alternative to steps 1-3: Pyruvate => Acetyl-CoA. Pyruvate + CoA + NAD+ <=> Acetyl-CoA + CO2 + NADH + H+ (R00209, EC 1.2.1.104). Catalysed by pyruvate dehydrogenase E1 component: aceE; dihydrolipoyl dehydrogenase: K6Q96_00960, lpdA (K6Q96_02035); pyruvate dehydrogenase E2 component (dihydrolipoyllysine-residue acetyltransferase): aceF, K6Q96_15935.
Step 4: Enzyme N6-(dihydrolipoyl)lysine <=> Enzyme N6-(lipoyl)lysine. Enzyme N6-(dihydrolipoyl)lysine + NAD+ <=> Enzyme N6-(lipoyl)lysine + NADH + H+ (R07618, EC 1.8.1.4). Catalysed by dihydrolipoyl dehydrogenase: K6Q96_00960, lpdA.

[Glycolysis (Embden-Meyerhof pathway), glucose => pyruvate (module M00001, partly present)]
Step 1: alpha-D-Glucose => alpha-D-Glucose 6-phosphate. Reaction R01786 or R02189 or R09085. No gene is listed for this step.
Step 2: alpha-D-Glucose 6-phosphate <=> D-Fructose 6-phosphate (R13199, EC 5.3.1.9). Catalysed by glucose-6-phosphate isomerase: pgi (K6Q96_15395).
Step 3: D-Fructose 6-phosphate => D-Fructose 1,6-bisphosphate. ATP + D-Fructose 6-phosphate <=> ADP + D-Fructose 1,6-bisphosphate (R00756, EC 2.7.1.11). Catalysed by 6-phosphofructokinase 1: pfkA (K6Q96_00775).
Step 4: D-Fructose 1,6-bisphosphate <=> Glycerone phosphate + D-Glyceraldehyde 3-phosphate. Reaction R01068 (fbaA, K6Q96_05995, fba), as in step 7 of module M00003.
Step 5: Glycerone phosphate <=> D-Glyceraldehyde 3-phosphate. Reaction R01015 (tpiA), as in step 6 of module M00003.
Step 6: D-Glyceraldehyde 3-phosphate <=> 3-Phospho-D-glyceroyl phosphate. Reaction R01061 (gap, K6Q96_23480), as in step 5 of module M00003.
Step 7: 3-Phospho-D-glyceroyl phosphate <=> 3-Phospho-D-glycerate. Reaction R01512 (K6Q96_02405), as in step 4 of module M00003.
Step 8: 3-Phospho-D-glycerate <=> 2-Phospho-D-glycerate. Reaction R01518 (gpmM, apgM), as in step 3 of module M00003.
Step 9: 2-Phospho-D-glycerate <=> Phosphoenolpyruvate. Reaction R00658 (eno), as in step 2 of module M00003.
Step 10: Phosphoenolpyruvate => Pyruvate. ATP + Pyruvate <=> ADP + Phosphoenolpyruvate (R00200, EC 2.7.1.40). Catalysed by pyruvate kinase: pyk (K6Q96_11350), pykF (K6Q96_14910).

[Further reactions]
alpha-D-Glucose <=> beta-D-Glucose (R01602, EC 5.1.3.3). Catalysed by aldose 1-epimerase: galM (K6Q96_23940).
alpha-D-Glucose 6-phosphate <=> beta-D-Glucose 6-phosphate (R02739, EC 5.1.3.15, 5.3.1.9). Catalysed by glucose-6-phosphate 1-epimerase: K6Q96_12155; glucose-6-phosphate isomerase: pgi.
alpha-D-Glucose 6-phosphate <=> beta-D-Fructose 6-phosphate (R02740, EC 5.3.1.9). Catalysed by glucose-6-phosphate isomerase: pgi.
Pyruvate <=> Phosphoenolpyruvate. ATP + Pyruvate + H2O <=> AMP + Phosphoenolpyruvate + Orthophosphate (R00199, EC 2.7.9.2). Catalysed by pyruvate, water dikinase: ppsA (K6Q96_05435), K6Q96_08770.
Acetate => Acetyl-CoA. ATP + Acetate + CoA <=> AMP + Diphosphate + Acetyl-CoA (R00235, EC 6.2.1.1). Catalysed by acetyl-CoA synthetase: acs (K6Q96_15795).
Acetaldehyde <=> Acetate. Acetaldehyde + NADP+ + H2O <=> Acetate + NADPH + H+ (R00711, EC 1.2.1.-). Catalysed by aldehyde dehydrogenase: K6Q96_15320.
Ethanol <=> Acetaldehyde. Ethanol + NAD+ <=> Acetaldehyde + NADH + H+ (R00754, EC 1.1.1.1). Catalysed by S-(hydroxymethyl)glutathione dehydrogenase / alcohol dehydrogenase: K6Q96_13425; acetaldehyde dehydrogenase / alcohol dehydrogenase: adhE (K6Q96_05340); alcohol dehydrogenase: yiaY (K6Q96_19765).
D-Glucose 1-phosphate <=> alpha-D-Glucose 6-phosphate (R00959, EC 5.4.2.2). Catalysed by phosphoglucomutase: pgm (K6Q96_04925).
D-Glucose => alpha-D-Glucose 6-phosphate. Protein N(pi)-phospho-L-histidine + D-Glucose <=> Protein histidine + alpha-D-Glucose 6-phosphate (R02738, EC 2.7.1.199). Catalysed by sugar PTS system EIIA component: crr (K6Q96_03730); glucose PTS system EIICB or EIICBA component: ptsG (K6Q96_06340).
Salicin => Salicin 6-phosphate. Protein N(pi)-phospho-L-histidine + Salicin <=> Protein histidine + Salicin 6-phosphate (R04394, EC 2.7.1.-). Catalysed by sugar PTS system EIIA component: crr.
Salicin 6-phosphate => beta-D-Glucose 6-phosphate. Salicin 6-phosphate + H2O <=> Salicyl alcohol + beta-D-Glucose 6-phosphate (R05134, EC 3.2.1.86). Catalysed by 6-phospho-beta-glucosidase: K6Q96_20525.
Arbutin => Arbutin 6-phosphate. Protein N(pi)-phospho-L-histidine + Arbutin <=> Protein histidine + Arbutin 6-phosphate (R05132, EC 2.7.1.-). Catalysed by sugar PTS system EIIA component: crr.
Arbutin 6-phosphate => beta-D-Glucose 6-phosphate. Arbutin 6-phosphate + H2O <=> Hydroquinone + beta-D-Glucose 6-phosphate (R05133, EC 3.2.1.86). Catalysed by 6-phospho-beta-glucosidase: K6Q96_20525.
Ethanol <=> Acetaldehyde. Ethanol + 2 Ferricytochrome c <=> 2 Ferrocytochrome c + Acetaldehyde + 2 H+ (R05198, EC 1.1.2.8). Catalysed by alcohol dehydrogenase (cytochrome c): K6Q96_15325.

[Modules complete in this genome]
Glycolysis, core module involving three-carbon compounds (M00002)
Gluconeogenesis, oxaloacetate => fructose-6P (M00003)
Pyruvate oxidation, pyruvate => acetyl-CoA (M00307)
